Chloroalkane and chloroalkene degradation - Pseudonocardia broussonetiae
KEGG pathway pbro00625
Organism: Pseudonocardia broussonetiae (Prokaryotes > Bacteria > Actinomycetota > Pseudonocardia)
The steps and any description are KEGG's general ones. This genome's genes are matched to them by orthology.
Class: Metabolism > Xenobiotics biodegradation and metabolism

Reactions
  Formaldehyde => Formate. Formaldehyde + NAD+ + H2O <=> Formate + NADH + H+ (R00604, EC 1.2.1.46). Catalysed by glutathione-independent formaldehyde dehydrogenase: fdhA (HOP40_24265).
  Formaldehyde => Formate. 2 Formaldehyde + H2O <=> Formate + Methanol (R00614, EC 1.2.98.1). Catalysed by formaldehyde dismutase / methanol dehydrogenase: mdo (HOP40_10780).
  1,2-Dichloroethane => 2-Chloroethanol. 1,2-Dichloroethane + H2O <=> 2-Chloroethanol + Hydrochloric acid (R05284, EC 3.8.1.5). Catalysed by haloalkane dehalogenase: HOP40_12880.
  2-Chloroethanol => Chloroacetaldehyde. 2-Chloroethanol + 2 Ferricytochrome c <=> Chloroacetaldehyde + 2 Ferrocytochrome c + 2 H+ (R05285, EC 1.1.2.8). Catalysed by alcohol dehydrogenase (cytochrome c): HOP40_27960.
  Chloroacetaldehyde => Chloroacetic acid. Chloroacetaldehyde + NAD+ + H2O <=> Chloroacetic acid + NADH + H+ (R05286, EC 1.2.1.3). Catalysed by aldehyde dehydrogenase (NAD+): HOP40_12855, HOP40_15695, HOP40_18120, HOP40_21530, HOP40_27515, HOP40_32730.
  Chloroacetic acid => Glycolate. Chloroacetic acid + H2O <=> Glycolate + Hydrochloric acid (R05287, EC 3.8.1.2). Catalysed by 2-haloacid dehalogenase: HOP40_07580, HOP40_21150, HOP40_24110.
  trans-1,3-Dichloropropene => trans-3-Chloro-2-propene-1-ol. trans-1,3-Dichloropropene + H2O <=> trans-3-Chloro-2-propene-1-ol + Hydrochloric acid (R05367, EC 3.8.1.5). Catalysed by haloalkane dehalogenase: HOP40_12880.
  trans-3-Chloro-2-propene-1-ol => trans-3-Chloroallyl aldehyde. trans-3-Chloro-2-propene-1-ol + NAD+ <=> trans-3-Chloroallyl aldehyde + NADH + H+ (R05233, EC 1.1.1.1). Catalysed by S-(hydroxymethyl)glutathione dehydrogenase / alcohol dehydrogenase: HOP40_32725; alcohol dehydrogenase, propanol-preferring: HOP40_15880.
  trans-3-Chloroallyl aldehyde => trans-3-Chloroacrylic acid. trans-3-Chloroallyl aldehyde + H2O <=> trans-3-Chloroacrylic acid + 2 H+ (R05237, EC 1.2.1.3). Catalysed by aldehyde dehydrogenase (NAD+): HOP40_12855, HOP40_15695, HOP40_18120, HOP40_21530, HOP40_27515, HOP40_32730.
  cis-1,3-Dichloropropene => cis-3-Chloro-2-propene-1-ol. cis-1,3-Dichloropropene + H2O <=> cis-3-Chloro-2-propene-1-ol + Hydrochloric acid (R05368, EC 3.8.1.5). Catalysed by haloalkane dehalogenase: HOP40_12880.
  cis-3-Chloro-2-propene-1-ol => cis-3-Chloroallyl aldehyde. cis-3-Chloro-2-propene-1-ol + NAD+ <=> cis-3-Chloroallyl aldehyde + NADH + H+ (R05234, EC 1.1.1.1). Catalysed by S-(hydroxymethyl)glutathione dehydrogenase / alcohol dehydrogenase: HOP40_32725; alcohol dehydrogenase, propanol-preferring: HOP40_15880.
  cis-3-Chloroallyl aldehyde => cis-3-Chloroacrylic acid. cis-3-Chloroallyl aldehyde + H2O <=> cis-3-Chloroacrylic acid + 2 H+ (R05238, EC 1.2.1.3). Catalysed by aldehyde dehydrogenase (NAD+): HOP40_12855, HOP40_15695, HOP40_18120, HOP40_21530, HOP40_27515, HOP40_32730.
